324546 targets
Arabidopsis lyrata, PlantRegMap

Method: promoter scan with the factor's binding motif, no further support

Genes with the motif in their promoter (237):
934079, 479980, 471367, 496508, 496809, 491132, 325615, 324948, 494045, 345760, 931688, 932606, 910926, 491516, 951011, 483083, 922208, 947845, 474849, 927461, 471815, 493423, 890638, 485067, 475986,
494731, 947273, 479087, 490263, 924697, 931557, 483004, 322696, 343138, 495474, 938978, 925691, 945689, 471231, 895109, 481074, 900883, 470212, 481073, 485055, 491698, 926203, 491006, 897534, 481586,
495191, 490264, 933860, 354468, 487043, 318596, 916048, 950607, 496249, 472419, 477159, 491706, 929509, 917041, 943085, 922657, 913510, 470866, 476224, 486059, 478543, 907392, 923815, 945462, 919199,
485317, 933859, 328304, 941408, 485913, 471270, 473646, 923242, 912693, 947508, 485494, 939752, 950577, 936612, 490506, 947770, 471849, 490612, 894990, 320784, 482355, 313543, 942211, 950946, 359435,
488603, 475924, 352740, 497279, 327310, 483132, 471814, 495718, 490415, 474470, 935712, 480347, 348323, 493153, 474842, 482166, 327754, 932787, 915188, 924992, 913831, 948992, 486894, 908288, 321593,
479560, 474507, 336279, 941962, 929391, 923905, 928280, 489258, 476223, 477757, 327322, 476432, 474396, 471543, 487601, 317933, 926606, 481221, 481139, 485587, 931476, 914177, 947531, 316514, 923241,
490246, 344912, 316907, 478855, 474200, 470937, 915140, 493979, 935362, 478856, 486683, 356181, 918880, 493534, 486573, 933385, 941117, 358858, 341554, 473774, 489614, 491447, 352381, 495458, 333729,
896837, 923483, 475057, 493738, 494675, 907036, 922696, 489043, 489781, 950713, 482952, 492147, 923351, 479371, 496351, 480185, 890708, 355577, 490295, 925585, 943083, 947327, 942958, 951754, 484424,
330282, 470058, 488159, 931629, 890781, 493340, 926587, 472246, 474480, 471022, 316570, 486633, 942291, 476654, 355136, 943664, 928995, 937479, 899721, 322232, 471855, 472689, 315258, 951394, 497543,
891992, 481399, 470476, 936788, 473325, 485131, 359094, 493552, 936864, 472063, 900570, 334664
